One subsystem of EMBL GEMs Thalassotalea crassostreae LPB0090, a genome-scale metabolic model of Thalassotalea crassostreae LPB0090: 57 reactions and 37 genes.
The model file names no subsystems; reactions are grouped by the subsystem or pathway that their identifiers have in BiGG, VMH, KEGG or MetaCyc, so a group may be only a fragment of its pathway.

reaction | equation | compartment | EC | gene rule | PMID
Acyl-CoA dehydrogenase (butanoyl-CoA) | Butanoyl-CoA + FAD <=> Crotonoyl-CoA + FADH2 | cytosol | 1.3.99.3 | WP_068544486.1 or WP_068545430.1 or WP_068545437.1 or WP_068545488.1 or WP_068546187.1 or WP_068546863.1 | -
3-hydroxyacyl-CoA dehydratase (3-hydroxybutanoyl-CoA) | (S)-3-Hydroxybutanoyl-CoA <=> Crotonoyl-CoA + H2O | cytosol | 4.2.1.55 | WP_068544247.1 or WP_068545623.1 or WP_068545861.1 or WP_068546411.1 or WP_068546862.1 or WP_068547887.1 | -
Acyl-CoA dehydrogenase (hexanoyl-CoA) | FAD + Hexanoyl-CoA (n-C6:0CoA) <=> FADH2 + Trans-Hex-2-enoyl-CoA | cytosol | 1.3.99.3 | WP_068544486.1 or WP_068545430.1 or WP_068545437.1 or WP_068545488.1 or WP_068546187.1 or WP_068546863.1 | -
3-hydroxyacyl-CoA dehydratase (3-hydroxyhexanoyl-CoA) | (S)-3-Hydroxyhexanoyl-CoA <=> H2O + Trans-Hex-2-enoyl-CoA | cytosol | 4.2.1.74 | WP_068544247.1 or WP_068545623.1 or WP_068545861.1 or WP_068546411.1 or WP_068546862.1 or WP_068547887.1 | -
Acyl-CoA dehydrogenase (octanoyl-CoA) | FAD + Octanoyl-CoA (n-C8:0CoA) <=> FADH2 + Trans-Oct-2-enoyl-CoA | cytosol | 1.3.99.3 | WP_068544486.1 or WP_068545430.1 or WP_068545437.1 or WP_068545488.1 or WP_068546187.1 or WP_068546863.1 | -
3-hydroxyacyl-CoA dehydratase (3-hydroxyoctanoyl-CoA) | (S)-3-Hydroxyoctanoyl-CoA <=> H2O + Trans-Oct-2-enoyl-CoA | cytosol | 4.2.1.74 | WP_068544247.1 or WP_068545623.1 or WP_068545861.1 or WP_068546411.1 or WP_068546862.1 or WP_068547887.1 | -
Acyl-CoA dehydrogenase (dodecanoyl-CoA) | Dodecanoyl-CoA (n-C12:0CoA) + FAD => Trans-Dodec-2-enoyl-CoA + FADH2 | cytosol | 1.3.99.3 | WP_068544486.1 or WP_068545430.1 or WP_068545437.1 or WP_068545488.1 or WP_068546187.1 or WP_068546863.1 | -
3-hydroxyacyl-CoA dehydratase (3-hydroxydodecanoyl-CoA) | (S)-3-Hydroxydodecanoyl-CoA <=> Trans-Dodec-2-enoyl-CoA + H2O | cytosol | 4.2.1.74 | WP_068544247.1 or WP_068545623.1 or WP_068545861.1 or WP_068546411.1 or WP_068546862.1 or WP_068547887.1 | -
Acyl-CoA dehydrogenase (tetradecanoyl-CoA) | FAD + Tetradecanoyl-CoA (n-C14:0CoA) <=> FADH2 + Trans-Tetradec-2-enoyl-CoA | cytosol | 1.3.99.3 | WP_068544486.1 or WP_068545430.1 or WP_068545437.1 or WP_068545488.1 or WP_068546187.1 or WP_068546863.1 | -
3-cis-2-trans-enoyl-CoA isomerase | Tetradecenoyl-CoA (n-C14:1CoA) <=> Trans-Tetradec-2-enoyl-CoA | cytosol | 5.3.3.8 | WP_068544247.1 or WP_068545623.1 or WP_068545861.1 or WP_068546411.1 or WP_068546862.1 | -
3-hydroxyacyl-CoA dehydratase (3-hydroxytetradecanoyl-CoA) | (S)-3-Hydroxytetradecanoyl-CoA <=> H2O + Trans-Tetradec-2-enoyl-CoA | cytosol | 4.2.1.74 | WP_068544247.1 or WP_068545623.1 or WP_068545861.1 or WP_068546411.1 or WP_068546862.1 or WP_068547887.1 | -
Acyl-CoA dehydrogenase (octadecanoyl-CoA) | FAD + Stearoyl-CoA (n-C18:0CoA) <=> FADH2 + Trans-Octadec-2-enoyl-CoA | cytosol | - | WP_068544486.1 or WP_068545430.1 or WP_068545437.1 or WP_068545488.1 or WP_068546187.1 or WP_068546863.1 | -
3-cis-2-trans-enoyl-CoA isomerase | Octadecenoyl-CoA (n-C18:1CoA) <=> Trans-Octadec-2-enoyl-CoA | cytosol | 5.3.3.8 | WP_068544247.1 or WP_068545623.1 or WP_068545861.1 or WP_068546411.1 or WP_068546862.1 | -
3-hydroxyacyl-CoA dehydratase (3-hydroxyoctadecanoyl-CoA) | (S)-3-Hydroxyoctadecanoyl-CoA <=> H2O + Trans-Octadec-2-enoyl-CoA | cytosol | 4.2.1.134 | WP_068544247.1 or WP_068545623.1 or WP_068545861.1 or WP_068546411.1 or WP_068546862.1 or WP_068547887.1 | -
3-cis-2-trans-enoyl-CoA isomerase | Hexadecenoyl-CoA (n-C16:1CoA) <=> Trans-Hexadec-2-enoyl-CoA | cytosol | 5.3.3.8 | WP_068544247.1 or WP_068545623.1 or WP_068545861.1 or WP_068546411.1 or WP_068546862.1 | -
Acyl-CoA dehydrogenase (hexadecanoyl-CoA) | FAD + Palmitoyl-CoA (n-C16:0CoA) <=> FADH2 + Trans-Hexadec-2-enoyl-CoA | cytosol | 1.3.99.3 | WP_068544486.1 or WP_068545430.1 or WP_068545437.1 or WP_068545488.1 or WP_068546187.1 or WP_068546863.1 | -
3-hydroxyacyl-CoA dehydratase (3-hydroxyhexadecanoyl-CoA) | (S)-3-Hydroxyhexadecanoyl-CoA <=> H2O + Trans-Hexadec-2-enoyl-CoA | cytosol | 4.2.1.74 | WP_068544247.1 or WP_068545623.1 or WP_068545861.1 or WP_068546411.1 or WP_068546862.1 or WP_068547887.1 | -
Phosphatidic acid synthase (Ecoli) | Glycerol 3-phosphate + 0.14 Cis-hexadec-9-enoyl-[acyl-carrier protein] (n-C16:1) + 0.04 Myristoyl-ACP (n-C14:0ACP) + Cis-octadec-11-enoyl-[acyl-carrier protein] (n-C18:1) + 0.72 Palmitoyl-ACP (n-C16:0ACP) + 0.1 Cis-tetradec-7-enoyl-[acyl-carrier protein] (n-C14:1) => 2 Acyl carrier protein + 0.02 Phosphatidate (E.coli) | cytosol | - | WP_068544362.1 and WP_068545892.1 | -
Acetyl-CoA ACP transacylase | Acyl carrier protein + Acetyl-CoA <=> Acetyl-ACP + CoA | cytosol | 2.3.1.86 | WP_068545225.1 or WP_068545800.1 or WP_068545990.1 or (WP_068545225.1 and WP_068545228.1) | -
Beta-ketoacyl-ACP synthase | Acetyl-ACP + H+ + Malonyl-[acyl-carrier protein] => Acyl carrier protein + Acetoacetyl-ACP + CO2 | cytosol | 2.3.1.86 | WP_068545229.1 or WP_068545713.1 or WP_068545800.1 or WP_068545990.1 | -
Malonyl-CoA-ACP transacylase | Acyl carrier protein + Malonyl-CoA <=> CoA + Malonyl-[acyl-carrier protein] | cytosol | 2.3.1.86 | WP_068545226.1 or (WP_068545226.1 and WP_068545228.1) | -
Beta-ketoacyl-ACP synthase (2) | Acetyl-CoA + H+ + Malonyl-[acyl-carrier protein] => Acetoacetyl-ACP + CO2 + CoA | cytosol | 2.3.1.180 | WP_068545225.1 or WP_068545990.1 | -
3-hydroxy-myristoyl-ACP synthesis | Dodecanoyl-ACP (n-C12:0ACP) + 2 H+ + Malonyl-[acyl-carrier protein] + NADPH => (R)-3-Hydroxytetradecanoyl-[acyl-carrier protein] + Acyl carrier protein + CO2 + NADP+ | cytosol | - | (WP_068545227.1 and WP_068545229.1) or (WP_068545227.1 and WP_068545800.1) | -
Malonyl-ACP decarboxylase | H+ + Malonyl-[acyl-carrier protein] => Acetyl-ACP + CO2 | cytosol | 4.1.1.87 | WP_068545800.1 or WP_068545990.1 | -
CDP-Diacylglycerol synthetase (Ecoli) | CTP + H+ + 0.02 Phosphatidate (E.coli) <=> Diphosphate + 0.02 CDPdiacylglycerol (E coli) | cytosol | - | WP_068547094.1 | -
Phosphatidylglycerol synthase (Ecoli) | Glycerol 3-phosphate + 0.02 CDPdiacylglycerol (E coli) <=> CMP + H+ + 0.02 Phosphatidylglycerophosphate (Ecoli) | cytosol | - | WP_068546405.1 | -
Phosphatidylglycerol phosphate phosphatase (Ecoli) | H2O + 0.02 Phosphatidylglycerophosphate (Ecoli) => Phosphate + 0.02 Phosphatidylglycerol (Ecoli) | cytosol | 3.1.3.27 | WP_068547327.1 | -
Phosphatidylserine syntase (Ecoli) | L-Serine + 0.02 CDPdiacylglycerol (E coli) <=> CMP + H+ + 0.02 Phosphatidylserine (Ecoli) | cytosol | - | WP_068547779.1 | -
Phosphatidylserine decarboxylase (Ecoli) | H+ + 0.02 Phosphatidylserine (Ecoli) => CO2 + 0.02 Phosphatidylethanolamine (ecoli) | cytosol | 4.1.1.65 | WP_068546217.1 | -
Acetyl-CoA C-acetyltransferase | 2 Acetyl-CoA <=> Acetoacetyl-CoA + CoA | cytosol | 2.3.1.9 | WP_068544246.1 or WP_068544497.1 or WP_068545401.1 or WP_068545404.1 or WP_068547884.1 | -
3-hydroxyacyl-CoA dehydrogenase (acetoacetyl-CoA) | Acetoacetyl-CoA + H+ + NADH <=> (S)-3-Hydroxybutanoyl-CoA + NAD+ | cytosol | 1.1.1.35 | WP_068544247.1 or WP_068547887.1 | -
3-hydroxyacyl-CoA dehydrogenase (acetoacetyl-CoA) | (S)-3-Hydroxybutanoyl-CoA + NAD+ => Acetoacetyl-CoA + H+ + NADH | cytosol | 1.1.1.35 | WP_068544247.1 or WP_068547887.1 | -
3-ketoacyl-CoA thiolase | Acetoacetyl-CoA + CoA => 2 Acetyl-CoA | cytosol | 2.3.1.9 | WP_068544246.1 or WP_068546864.1 or WP_068547884.1 | -
Acetyl-CoA C-acyltransferase (butanoyl-CoA) (r) | Acetyl-CoA + Butanoyl-CoA <=> 3-Oxohexanoyl-CoA + CoA | cytosol | 2.3.1.9 | WP_068544246.1 or WP_068545401.1 or WP_068547884.1 | -
3-hydroxyacyl-CoA dehydrogenase (3-oxohexanoyl-CoA) | 3-Oxohexanoyl-CoA + H+ + NADH <=> (S)-3-Hydroxyhexanoyl-CoA + NAD+ | cytosol | 1.1.1.35 | WP_068544247.1 or WP_068547887.1 | -
3-hydroxyacyl-CoA dehydrogenase (3-oxohexanoyl-CoA) | (S)-3-Hydroxyhexanoyl-CoA + NAD+ => 3-Oxohexanoyl-CoA + H+ + NADH | cytosol | 1.1.1.35 | WP_068544247.1 or WP_068547887.1 | -
Acetyl-CoA C-acyltransferase (hexanoyl-CoA) (r) | Acetyl-CoA + Hexanoyl-CoA (n-C6:0CoA) <=> 3-Oxooctanoyl-CoA + CoA | cytosol | 2.3.1.9 | WP_068544246.1 or WP_068545401.1 or WP_068547884.1 | -
3-hydroxyacyl-CoA dehydrogenase (3-oxooctanoyl-CoA) | 3-Oxooctanoyl-CoA + H+ + NADH <=> (S)-3-Hydroxyoctanoyl-CoA + NAD+ | cytosol | 1.1.1.35 | WP_068544247.1 or WP_068547887.1 | -
3-hydroxyacyl-CoA dehydrogenase (3-oxooctanoyl-CoA) | (S)-3-Hydroxyoctanoyl-CoA + NAD+ => 3-Oxooctanoyl-CoA + H+ + NADH | cytosol | 1.1.1.35 | WP_068544247.1 or WP_068547887.1 | -
Acetyl-CoA C-acyltransferase (octanoyl-CoA) (r) | Acetyl-CoA + Octanoyl-CoA (n-C8:0CoA) <=> 3-Oxodecanoyl-CoA + CoA | cytosol | 2.3.1.9 | WP_068544246.1 or WP_068545401.1 or WP_068547884.1 | -
3-hydroxyacyl-CoA dehydrogenase (3-oxodecanoyl-CoA) | 3-Oxodecanoyl-CoA + H+ + NADH <=> (S)-3-Hydroxydecanoyl-CoA + NAD+ | cytosol | 1.1.1.35 | WP_068544247.1 or WP_068547887.1 | -
3-hydroxyacyl-CoA dehydratase (3-hydroxydecanoyl-CoA) | (S)-3-Hydroxydecanoyl-CoA <=> Trans-Dec-2-enoyl-CoA + H2O | cytosol | 4.2.1.74 | WP_068544247.1 or WP_068545623.1 or WP_068545861.1 or WP_068546411.1 or WP_068546862.1 or WP_068547887.1 | -
Acyl-CoA dehydrogenase (decanoyl-CoA) | Decanoyl-CoA (n-C10:0CoA) + FAD <=> Trans-Dec-2-enoyl-CoA + FADH2 | cytosol | 1.3.99.3 | WP_068544486.1 or WP_068545430.1 or WP_068545437.1 or WP_068545488.1 or WP_068546187.1 or WP_068546863.1 | -
3-hydroxyacyl-CoA dehydrogenase (3-oxodecanoyl-CoA) | (S)-3-Hydroxydecanoyl-CoA + NAD+ => 3-Oxodecanoyl-CoA + H+ + NADH | cytosol | 1.1.1.35 | WP_068544247.1 or WP_068547887.1 | -
Acetyl-CoA C-acyltransferase (dodecanoyl-CoA) (r) | Acetyl-CoA + Dodecanoyl-CoA (n-C12:0CoA) <=> 3-Oxotetradecanoyl-CoA + CoA | cytosol | 2.3.1.9 | WP_068544246.1 or WP_068545401.1 or WP_068547884.1 | -
3-hydroxyacyl-CoA dehydrogenase (3-oxotetradecanoyl-CoA) | 3-Oxotetradecanoyl-CoA + H+ + NADH <=> (S)-3-Hydroxytetradecanoyl-CoA + NAD+ | cytosol | 1.1.1.35 | WP_068544247.1 or WP_068547887.1 | -
3-hydroxyacyl-CoA dehydrogenase (3-oxotetradecanoyl-CoA) | (S)-3-Hydroxytetradecanoyl-CoA + NAD+ => 3-Oxotetradecanoyl-CoA + H+ + NADH | cytosol | 1.1.1.35 | WP_068544247.1 or WP_068547887.1 | -
Acetyl-CoA C-acyltransferase (tetradecanoyl-CoA) (r) | Acetyl-CoA + Tetradecanoyl-CoA (n-C14:0CoA) <=> 3-Oxohexadecanoyl-CoA + CoA | cytosol | 2.3.1.9 | WP_068544246.1 or WP_068545401.1 or WP_068547884.1 | -
3-hydroxyacyl-CoA dehydrogenase (3-oxohexadecanoyl-CoA) | 3-Oxohexadecanoyl-CoA + H+ + NADH <=> (S)-3-Hydroxyhexadecanoyl-CoA + NAD+ | cytosol | 1.1.1.35 | WP_068544247.1 or WP_068547887.1 | -
3-hydroxyacyl-CoA dehydrogenase (3-oxohexadecanoyl-CoA) | (S)-3-Hydroxyhexadecanoyl-CoA + NAD+ => 3-Oxohexadecanoyl-CoA + H+ + NADH | cytosol | 1.1.1.35 | WP_068544247.1 or WP_068547887.1 | -
Acetyl-CoA acyltransferase (hexadecanoyl-CoA), (r) | 3-Oxooctadecanoyl-CoA + CoA <=> Acetyl-CoA + Palmitoyl-CoA (n-C16:0CoA) | cytosol | - | WP_068544246.1 or WP_068545401.1 or WP_068547884.1 | -
Acetyl-CoA carboxylase | Acetyl-CoA + ATP + Bicarbonate => ADP + H+ + Malonyl-CoA + Phosphate | cytosol | 6.4.1.2 | WP_068545658.1 and WP_068547002.1 and WP_068547003.1 and WP_068547083.1 | -
Acetyl-CoA C-acyltransferase (decanoyl-CoA) (r) | 3-Oxododecanoyl-CoA + CoA => Acetyl-CoA + Decanoyl-CoA (n-C10:0CoA) | cytosol | 2.3.1.9 | WP_068544246.1 or WP_068545401.1 or WP_068547884.1 | -
3-hydroxyacyl-CoA dehydrogenase (3-oxododecanoyl-CoA) | 3-Oxododecanoyl-CoA + H+ + NADH <=> (S)-3-Hydroxydodecanoyl-CoA + NAD+ | cytosol | 1.1.1.35 | WP_068544247.1 or WP_068547887.1 | -
3-hydroxyacyl-CoA dehydrogenase (3-oxododecanoyl-CoA) | (S)-3-Hydroxydodecanoyl-CoA + NAD+ => 3-Oxododecanoyl-CoA + H+ + NADH | cytosol | 1.1.1.35 | WP_068544247.1 or WP_068547887.1 | -
3-hydroxyacyl-CoA dehydrogenase (3-oxooctadecanoyl-CoA), peroxisomal | 3-Oxooctadecanoyl-CoA + H+ + NADH <=> (S)-3-Hydroxyoctadecanoyl-CoA + NAD+ | cytosol | 1.1.1.35 | WP_068544247.1 or WP_068547887.1 | -
3-hydroxyacyl-CoA dehydrogenase (3-oxooctadecanoyl-CoA) | (S)-3-Hydroxyoctadecanoyl-CoA + NAD+ => 3-Oxooctadecanoyl-CoA + H+ + NADH | cytosol | 1.1.1.35 | WP_068544247.1 or WP_068547887.1 | -

Subsystem: Membrane Lipid Metabolism